Organism: Rhodovulum strictum. Proteins placed by automatic annotation (unreviewed entries).

Member: tRNA (guanine(46)-N(7))-methyltransferase (EC 2.1.1.33). Genes: trmB (GH815_09350, A0A844BF20)
  guanosine(46) in tRNA + S-adenosyl-L-methionine = N(7)-methylguanosine(46) in tRNA + S-adenosyl-L-homocysteine [RHEA:42708]

Pathway: N(7)-methylguanine-tRNA biosynthesis (trna modification) in Rhodovulum strictum.
